Pyridoxal 5'-phosphate biosynthesis in Rodentibacter rarus

Class: Cofactor biosynthesis. Proteins placed by automatic annotation (unreviewed entries).

Member: pyridoxal 5'-phosphate synthase (glutamine hydrolyzing) (EC 4.3.3.6). Genes: pdxS (BKK50_03880, A0A1V3IPU2)
  aldehydo-D-ribose 5-phosphate + D-glyceraldehyde 3-phosphate + L-glutamine = pyridoxal 5'-phosphate + L-glutamate + phosphate + 3 H2O + H(+) [RHEA:31507]
Member: pyridoxal 5'-phosphate synthase (glutamine hydrolyzing) (EC 4.3.3.6); glutaminase (EC 3.5.1.2). Genes: pdxT (BKK50_03875, A0A1V3INW2)
  aldehydo-D-ribose 5-phosphate + D-glyceraldehyde 3-phosphate + L-glutamine = pyridoxal 5'-phosphate + L-glutamate + phosphate + 3 H2O + H(+) [RHEA:31507]
  L-glutamine + H2O = L-glutamate + NH4(+) [RHEA:15889]
